Protoheme biosynthesis in Pseudomonas orientalis

Class: Porphyrin-containing compound metabolism. Proteins placed by automatic annotation (unreviewed entries).

Sub-pathway: protoheme from protoporphyrin-IX
Step 1 of 1: protoporphyrin ferrochelatase (EC 4.98.1.1); coproporphyrin ferrochelatase (EC 4.99.1.9). Genes: hemH (SAMN04490197_4563, A0A1H2HA32)
  heme b + 2 H(+) = protoporphyrin IX + Fe(2+) [RHEA:22584]
  Fe-coproporphyrin III + 2 H(+) = coproporphyrin III + Fe(2+) [RHEA:49572]

Not placed at a step:
Other members. Genes: SAMN04490197_3515 (A0A1H2GCQ2)
